Pathway: Propanoate metabolism - Acinetobacter colistiniresistens
KEGG pathway acoi00640
Organism: Acinetobacter colistiniresistens (Prokaryotes > Bacteria > other Gammaproteobacteria > Acinetobacter)
Genes are placed on KEGG's reference pathway by orthology. The organism may not use every step.
Class: Metabolism > Carbohydrate metabolism

[Methylcitrate cycle (module M00982, complete in this genome)]
1) Oxaloacetate + Propanoyl-CoA <=> 2-Methylcitrate. 2-Methylcitrate + CoA <=> Propanoyl-CoA + Oxaloacetate + H2O (R00931, EC 2.3.3.5). Catalysed by 2-methylcitrate synthase: prpC (NQU59_02940).
2) 2-Methylcitrate => 2-Methyl-trans-aconitate. 2-Methylcitrate <=> 2-Methyl-trans-aconitate + H2O (R11263, EC 4.2.1.117). Catalysed by 2-methylcitrate dehydratase (2-methyl-trans-aconitate forming): acnD (NQU59_02935).
3) 2-Methyl-trans-aconitate <=> (Z)-But-2-ene-1,2,3-tricarboxylate (R11264, EC 5.3.3.-). Catalysed by 2-methylaconitate isomerase: prpF (NQU59_07340).
4) (Z)-But-2-ene-1,2,3-tricarboxylate <=> (2S,3R)-3-Hydroxybutane-1,2,3-tricarboxylate. (2S,3R)-3-Hydroxybutane-1,2,3-tricarboxylate <=> (Z)-But-2-ene-1,2,3-tricarboxylate + H2O (R04425, EC 4.2.1.99). Catalysed by aconitate hydratase 2 / 2-methylisocitrate dehydratase: NQU59_14225; aconitate hydratase A / 2-methylisocitrate dehydratase: acnA (NQU59_00485).
5) (2S,3R)-3-Hydroxybutane-1,2,3-tricarboxylate <=> Succinate. (2S,3R)-3-Hydroxybutane-1,2,3-tricarboxylate <=> Pyruvate + Succinate (R00409, EC 4.1.3.30). Catalysed by isocitrate/methylisocitrate lyase: NQU59_09505; methylisocitrate lyase: prpB (NQU59_02945).
6) Succinate => Fumarate. Quinone + Succinate <=> Hydroquinone + Fumarate (R02164, EC 1.3.5.1). Catalysed by succinate dehydrogenase flavoprotein subunit: sdhA (NQU59_07685); succinate dehydrogenase iron-sulfur subunit: NQU59_07690; succinate dehydrogenase cytochrome b subunit: sdhC (NQU59_07675); succinate dehydrogenase membrane anchor subunit: sdhD (NQU59_07680).
7) Fumarate => (S)-Malate. (S)-Malate <=> Fumarate + H2O (R01082, EC 4.2.1.2). Catalysed by fumarate hydratase, class I: NQU59_05995; fumarate hydratase, class II: fumC (NQU59_12210).
8) (S)-Malate => Oxaloacetate. (S)-Malate + NAD+ <=> Oxaloacetate + NADH + H+ (R00342, EC 1.1.1.37). Catalysed by malate dehydrogenase: NQU59_00875.

[Further reactions]
* Propanoyl-CoA <=> Propenoyl-CoA. Electron-transferring flavoprotein + Propanoyl-CoA <=> Reduced electron-transferring flavoprotein + Propenoyl-CoA (R04432, EC 1.3.8.1). Catalysed by butyryl-CoA dehydrogenase: NQU59_02825.
* Propenoyl-CoA <=> 3-Hydroxypropionyl-CoA. 3-Hydroxypropionyl-CoA <=> Propenoyl-CoA + H2O (R03045, EC 4.2.1.17). Catalysed by enoyl-CoA hydratase: NQU59_02820, NQU59_12385; 3-hydroxyacyl-CoA dehydrogenase / enoyl-CoA hydratase / 3-hydroxybutyryl-CoA epimerase: NQU59_06745; 3-hydroxyacyl-CoA dehydrogenase / enoyl-CoA hydratase / 3-hydroxybutyryl-CoA epimerase / enoyl-CoA isomerase: fadB (NQU59_01790).
* 3-Oxopropanoate => Acetyl-CoA. 3-Oxopropanoate + CoA + NAD+ <=> Acetyl-CoA + CO2 + NADH + H+ (R00705, EC 1.2.1.18, 1.2.1.27). Catalysed by malonate-semialdehyde dehydrogenase (acetylating) / methylmalonate-semialdehyde dehydrogenase: NQU59_02840.
* 3-Oxopropanoate => Acetyl-CoA. 3-Oxopropanoate + CoA + NADP+ <=> Acetyl-CoA + CO2 + NADPH + H+ (R00706, EC 1.2.1.18). Catalysed by malonate-semialdehyde dehydrogenase (acetylating) / methylmalonate-semialdehyde dehydrogenase: NQU59_02840.
* Propanoyl-CoA => (S)-Methylmalonyl-CoA. ATP + Propanoyl-CoA + HCO3- <=> ADP + Orthophosphate + (S)-Methylmalonyl-CoA (R01859, EC 6.4.1.3). Catalysed by acetyl-CoA/propionyl-CoA/long-chain acyl-CoA carboxylase, biotin carboxylase, biotin carboxyl carrier protein: NQU59_09705.
* Propanoyl-CoA <=> Propionyladenylate. Propionyladenylate + CoA <=> AMP + Propanoyl-CoA (R00926, EC 6.2.1.1). Catalysed by acetyl-CoA synthetase: NQU59_02830, acs (NQU59_04300).
* Propionyladenylate <=> Propanoate. ATP + Propanoate <=> Diphosphate + Propionyladenylate (R01354, EC 6.2.1.1). Catalysed by acetyl-CoA synthetase: NQU59_02830, acs.
* Propanoyl phosphate <=> Propanoyl-CoA. Propanoyl-CoA + Orthophosphate <=> Propanoyl phosphate + CoA (R00921, EC 2.3.1.8). Catalysed by phosphate acetyltransferase: pta (NQU59_06015).
* Enzyme N6-(dihydrolipoyl)lysine => Enzyme N6-(lipoyl)lysine. Enzyme N6-(dihydrolipoyl)lysine + NAD+ <=> Enzyme N6-(lipoyl)lysine + NADH + H+ (R07618, EC 1.8.1.4). Catalysed by dihydrolipoyl dehydrogenase: lpdA (NQU59_07710).
* Propanoate <=> Propanoyl phosphate. ATP + Propanoate <=> ADP + Propanoyl phosphate (R01353, EC 2.7.2.1). Catalysed by acetate kinase: NQU59_06020.
* beta-Alanine <=> 3-Oxopropanoate. beta-Alanine + 2-Oxoglutarate <=> 3-Oxopropanoate + L-Glutamate (R00908, EC 2.6.1.19). Catalysed by 4-aminobutyrate aminotransferase / (S)-3-amino-2-methylpropionate transaminase / 5-aminovalerate transaminase: NQU59_10400.
* Acetyl-CoA => Malonyl-CoA. ATP + Acetyl-CoA + HCO3- <=> ADP + Orthophosphate + Malonyl-CoA (R00742, EC 6.4.1.2). Catalysed by acetyl-CoA carboxylase, biotin carboxylase subunit: accC (NQU59_12065); acetyl-CoA carboxylase carboxyl transferase subunit alpha: NQU59_00115; acetyl-CoA carboxylase carboxyl transferase subunit beta: accD (NQU59_06655); acetyl-CoA carboxylase biotin carboxyl carrier protein: accB (NQU59_12070); acetyl-CoA/propionyl-CoA/long-chain acyl-CoA carboxylase, biotin carboxylase, biotin carboxyl carrier protein: NQU59_09705.
* (S)-Methylmalonate semialdehyde => Propanoyl-CoA. (S)-Methylmalonate semialdehyde + CoA + NAD+ <=> Propanoyl-CoA + CO2 + NADH + H+ (R00935, EC 1.2.1.27). Catalysed by malonate-semialdehyde dehydrogenase (acetylating) / methylmalonate-semialdehyde dehydrogenase: NQU59_02840.
* Succinate <=> Succinyl-CoA. ATP + Succinate + CoA <=> ADP + Orthophosphate + Succinyl-CoA (R00405, EC 6.2.1.5). Catalysed by succinyl-CoA synthetase alpha subunit: sucD (NQU59_07720); succinyl-CoA synthetase beta subunit: sucC (NQU59_07715).

[Modules complete in this genome]
* Methylcitrate cycle (M00982)
